Organism: Anthoceros agrestis
Source: MapMan bin assignment (PLAZA 5.0)

Genes assigned to this bin (1):
- AagrBONN_evm.TU.Sc2ySwM_344.1040

MapMan bin: RNA processing > RNA 3'-end processing > mRNA polyadenylation > Cleavage and Polyadenylation Specificity Factor (CPSF) complex > phosphatase component Ssu72
Identifier: 16.3.1.2.10
Parent bin: RNA processing > RNA 3'-end processing > mRNA polyadenylation > Cleavage and Polyadenylation Specificity Factor (CPSF) complex
